Anaplerotic Reactions in Traorella massiliensis Marseille P3110
Subsystem of EMBL GEMs Traorella massiliensis Marseille P3110, a genome-scale metabolic model of Traorella massiliensis Marseille P3110. It holds 4 reactions and 4 genes.
The model file names no subsystems; reactions are grouped by the subsystem or pathway that their identifiers have in BiGG, VMH, KEGG or MetaCyc, so a group may be only a fragment of its pathway.

- L-Malate + NAD+ → CO2 + NADH + Pyruvate in the cytosol. Malic enzyme (NAD) (EC 1.1.1.39), encoded by WP_071442085.1.
- L-Malate + NADP+ → CO2 + NADPH + Pyruvate in the cytosol. Malic enzyme (NADP) (EC 1.1.1.40), encoded by WP_071442085.1.
- H2O + Diphosphate → H+ + 2 Phosphate in the cytosol. Inorganic diphosphatase (EC 3.6.1.1), encoded by WP_071440667.1 or WP_071441505.1 or WP_071441686.1.
- H2O + Inorganic triphosphate → H+ + Phosphate + Diphosphate in the cytosol. Inorganic triphosphatase (EC 3.6.1.25), encoded by WP_071441686.1.